L-methionine biosynthesis via de novo pathway in Actinoplanes teichomyceticus

Class: Amino-acid biosynthesis. Proteins placed by automatic annotation (unreviewed entries).

Sub-pathway: L-homoserine from L-aspartate
Step 1 of 3: aspartate kinase (EC 2.7.2.4). Genes: FHX34_1011163 (A0A561WQQ1)
  L-aspartate + ATP = 4-phospho-L-aspartate + ADP [RHEA:23776]
Step 2 of 3: aspartate-semialdehyde dehydrogenase (EC 1.2.1.11). Genes: asd (FHX34_102238, A0A561WIH5), asd (FHX34_1011162, A0A561WQQ7)
  L-aspartate 4-semialdehyde + phosphate + NADP(+) = 4-phospho-L-aspartate + NADPH + H(+) [RHEA:24284]
Step 3 of 3: homoserine dehydrogenase (EC 1.1.1.3). Genes: FHX34_101543 (A0A561WNY3)
  L-homoserine + NAD(+) = L-aspartate 4-semialdehyde + NADH + H(+) [RHEA:15757]
  L-homoserine + NADP(+) = L-aspartate 4-semialdehyde + NADPH + H(+) [RHEA:15761]

Sub-pathway: L-methionine from L-homocysteine (MetH route)
Step 1 of 1: methionine synthase (EC 2.1.1.13). Genes: FHX34_102622 (A0A561WJJ8)
  (6S)-5-methyl-5,6,7,8-tetrahydrofolate + L-homocysteine = (6S)-5,6,7,8-tetrahydrofolate + L-methionine [RHEA:11172]
